Propanoate metabolism - Companilactobacillus ginsenosidimutans
KEGG pathway lgn00640
Organism: Companilactobacillus ginsenosidimutans (Prokaryotes > Bacteria > Bacilli > Companilactobacillus)
Genes are placed on KEGG's reference pathway by orthology. The organism may not use every step.
Class: Metabolism > Carbohydrate metabolism

Reactions
- Propanoyl phosphate <=> Propanoyl-CoA. Propanoyl-CoA + Orthophosphate <=> Propanoyl phosphate + CoA (R00921, EC 2.3.1.222, 2.3.1.8). Catalysed by phosphate acetyltransferase: eutD (ABM34_12390); phosphate propanoyltransferase: ABM34_00590.
- Enzyme N6-(dihydrolipoyl)lysine => Enzyme N6-(lipoyl)lysine. Enzyme N6-(dihydrolipoyl)lysine + NAD+ <=> Enzyme N6-(lipoyl)lysine + NADH + H+ (R07618, EC 1.8.1.4). Catalysed by dihydrolipoyl dehydrogenase: ABM34_01980.
- Propanoate <=> Propanoyl phosphate. ATP + Propanoate <=> ADP + Propanoyl phosphate (R01353, EC 2.7.2.1). Catalysed by acetate kinase: ABM34_00625, ABM34_12495, ABM34_09370.
- Acetyl-CoA => Malonyl-CoA. ATP + Acetyl-CoA + HCO3- <=> ADP + Orthophosphate + Malonyl-CoA (R00742, EC 6.4.1.2). Catalysed by acetyl-CoA carboxylase, biotin carboxylase subunit: ABM34_08075; acetyl-CoA carboxylase biotin carboxyl carrier protein: ABM34_08080.
- 2-Hydroxybutanoic acid <=> 2-Oxobutanoate. 2-Hydroxybutanoic acid + NAD+ <=> 2-Oxobutanoate + NADH + H+ (R01000, EC 1.1.1.27). Catalysed by L-lactate dehydrogenase: ldh (ABM34_05600), ABM34_10645, ABM34_02645.
- Propane-1,2-diol => Propanal. Propane-1,2-diol <=> Propanal + H2O (R02376, EC 4.2.1.28). Catalysed by propanediol dehydratase large subunit: pduC (ABM34_00555); propanediol dehydratase medium subunit: ABM34_00560; propanediol dehydratase small subunit: ABM34_00565.
- Propanal => Propane-1-ol. Propane-1-ol + NAD+ <=> Propanal + NADH + H+ (R02377, EC 1.1.1.202). Catalysed by 1,3-propanediol dehydrogenase: ABM34_10820; 1-propanol dehydrogenase: ABM34_00620.
- Propanal => Propanoyl-CoA. Propanal + NAD+ + CoA <=> Propanoyl-CoA + NADH + H+ (R09097, EC 1.2.1.87). Catalysed by propionaldehyde dehydrogenase: ABM34_00615.
